Organism: Planococcus massiliensis. Proteins placed by automatic annotation (unreviewed entries).

Sub-pathway: GDP-L-fucose from GDP-alpha-D-mannose
Step 2 of 2: GDP-L-fucose synthase (EC 1.1.1.271). Genes: fcl (BN1080_01031, A0A098ELG4)
  GDP-beta-L-fucose + NADP(+) = GDP-4-dehydro-alpha-D-rhamnose + NADPH + H(+) [RHEA:18885]

Pathway: GDP-L-fucose biosynthesis via de novo pathway (nucleotide-sugar biosynthesis) in Planococcus massiliensis.
